FAD biosynthesis in Corynebacterium aurimucosum ATCC 700975

Class: Cofactor biosynthesis. Proteins placed by automatic annotation (unreviewed entries).

Sub-pathway: FAD from FMN
Step 1 of 1: FAD synthase (EC 2.7.7.2); riboflavin kinase (EC 2.7.1.26). Genes: cauri_1523 (C3PH12)
  FMN + ATP + H(+) = FAD + diphosphate [RHEA:17237]
  riboflavin + ATP = FMN + ADP + H(+) [RHEA:14357]
